# Fatty acid degradation - Cherax quadricarinatus (Australian red claw crayfish)
KEGG pathway cqd00071
Organism: Cherax quadricarinatus (Australian red claw crayfish) (Eukaryotes > Animals > other Arthropods > Crustaceans)
Projected from a reference pathway through KEGG orthologs, so not all of it need apply to this organism.
Class: Metabolism > Lipid metabolism

## beta-Oxidation (module M00087, complete in this genome)
Step 1: Palmitoyl-CoA => trans-Hexadec-2-enoyl-CoA. Palmitoyl-CoA + FAD <=> trans-Hexadec-2-enoyl-CoA + FADH2 (R01279, EC 1.3.3.6, 1.3.8.7, 1.3.8.8, 1.3.8.9). Catalysed by acyl-CoA oxidase: ACOX1 (128696731), 128699344; acyl-CoA dehydrogenase: Mcad (128702695); long-chain-acyl-CoA dehydrogenase: 128704447; very long chain acyl-CoA dehydrogenase: Acadvl (128697150).
Step 2: trans-Hexadec-2-enoyl-CoA <=> (S)-3-Hydroxyhexadecanoyl-CoA. (S)-3-Hydroxyhexadecanoyl-CoA <=> trans-Hexadec-2-enoyl-CoA + H2O (R04738, EC 4.2.1.17). Catalysed by enoyl-CoA hydratase: Echs1 (128687916), 128688849; enoyl-CoA hydratase / long-chain 3-hydroxyacyl-CoA dehydrogenase: Mtpalpha (128692573).
Step 3: (S)-3-Hydroxyhexadecanoyl-CoA <=> 3-Oxopalmitoyl-CoA. (S)-3-Hydroxyhexadecanoyl-CoA + NAD+ <=> 3-Oxopalmitoyl-CoA + NADH + H+ (R04737, EC 1.1.1.211, 1.1.1.35). Catalysed by 3-hydroxyacyl-CoA dehydrogenase: 128691096; enoyl-CoA hydratase / long-chain 3-hydroxyacyl-CoA dehydrogenase: Mtpalpha.
Step 4: 3-Oxopalmitoyl-CoA <=> Tetradecanoyl-CoA + Acetyl-CoA. Tetradecanoyl-CoA + Acetyl-CoA <=> CoA + 3-Oxopalmitoyl-CoA (R03991, EC 2.3.1.16). Catalysed by acetyl-CoA acyltransferase 2: yip2 (128698082); acetyl-CoA acyltransferase: Mtpbeta (128694614).
Step 5: Tetradecanoyl-CoA => trans-Tetradec-2-enoyl-CoA. Tetradecanoyl-CoA + FAD <=> trans-Tetradec-2-enoyl-CoA + FADH2 (R03990, EC 1.3.3.6, 1.3.8.7, 1.3.8.8, 1.3.8.9). Catalysed by acyl-CoA oxidase: ACOX1, 128699344; acyl-CoA dehydrogenase: Mcad; long-chain-acyl-CoA dehydrogenase: 128704447; very long chain acyl-CoA dehydrogenase: Acadvl.
Step 6: trans-Tetradec-2-enoyl-CoA <=> (S)-3-Hydroxytetradecanoyl-CoA. (S)-3-Hydroxytetradecanoyl-CoA <=> trans-Tetradec-2-enoyl-CoA + H2O (R04740, EC 4.2.1.17). Catalysed by enoyl-CoA hydratase: Echs1, 128688849; enoyl-CoA hydratase / long-chain 3-hydroxyacyl-CoA dehydrogenase: Mtpalpha.
Step 7: (S)-3-Hydroxytetradecanoyl-CoA <=> 3-Oxotetradecanoyl-CoA. (S)-3-Hydroxytetradecanoyl-CoA + NAD+ <=> 3-Oxotetradecanoyl-CoA + NADH (R04739, EC 1.1.1.211, 1.1.1.35). Catalysed by 3-hydroxyacyl-CoA dehydrogenase: 128691096; enoyl-CoA hydratase / long-chain 3-hydroxyacyl-CoA dehydrogenase: Mtpalpha.
Step 8: 3-Oxotetradecanoyl-CoA <=> Lauroyl-CoA + Acetyl-CoA. Lauroyl-CoA + Acetyl-CoA <=> CoA + 3-Oxotetradecanoyl-CoA (R03858, EC 2.3.1.16). Catalysed by acetyl-CoA acyltransferase 2: yip2; acetyl-CoA acyltransferase: Mtpbeta.
Step 9: Lauroyl-CoA => 2-trans-Dodecenoyl-CoA. Lauroyl-CoA + FAD <=> 2-trans-Dodecenoyl-CoA + FADH2 (R03857, EC 1.3.3.6, 1.3.8.7, 1.3.8.8). Catalysed by acyl-CoA oxidase: ACOX1, 128699344; acyl-CoA dehydrogenase: Mcad; long-chain-acyl-CoA dehydrogenase: 128704447.
Step 10: 2-trans-Dodecenoyl-CoA <=> (S)-3-Hydroxydodecanoyl-CoA. (S)-3-Hydroxydodecanoyl-CoA <=> 2-trans-Dodecenoyl-CoA + H2O (R04170, EC 4.2.1.17). Catalysed by enoyl-CoA hydratase: Echs1, 128688849; enoyl-CoA hydratase / long-chain 3-hydroxyacyl-CoA dehydrogenase: Mtpalpha.
Step 11: (S)-3-Hydroxydodecanoyl-CoA <=> 3-Oxododecanoyl-CoA. (S)-3-Hydroxydodecanoyl-CoA + NAD+ <=> 3-Oxododecanoyl-CoA + NADH + H+ (R04741, EC 1.1.1.211, 1.1.1.35). Catalysed by 3-hydroxyacyl-CoA dehydrogenase: 128691096; enoyl-CoA hydratase / long-chain 3-hydroxyacyl-CoA dehydrogenase: Mtpalpha.
Step 12: 3-Oxododecanoyl-CoA <=> Decanoyl-CoA + Acetyl-CoA. Decanoyl-CoA + Acetyl-CoA <=> CoA + 3-Oxododecanoyl-CoA (R04742, EC 2.3.1.16). Catalysed by acetyl-CoA acyltransferase 2: yip2; acetyl-CoA acyltransferase: Mtpbeta.
Step 13: Decanoyl-CoA => trans-Dec-2-enoyl-CoA. Decanoyl-CoA + FAD <=> trans-Dec-2-enoyl-CoA + FADH2 (R04754, EC 1.3.3.6, 1.3.8.7, 1.3.8.8). Catalysed by acyl-CoA oxidase: ACOX1, 128699344; acyl-CoA dehydrogenase: Mcad; long-chain-acyl-CoA dehydrogenase: 128704447.
Step 14: trans-Dec-2-enoyl-CoA <=> (S)-Hydroxydecanoyl-CoA. (S)-Hydroxydecanoyl-CoA <=> trans-Dec-2-enoyl-CoA + H2O (R04744, EC 4.2.1.17). Catalysed by enoyl-CoA hydratase: Echs1, 128688849; enoyl-CoA hydratase / long-chain 3-hydroxyacyl-CoA dehydrogenase: Mtpalpha.
Step 15: (S)-Hydroxydecanoyl-CoA <=> 3-Oxodecanoyl-CoA. (S)-Hydroxydecanoyl-CoA + NAD+ <=> 3-Oxodecanoyl-CoA + NADH + H+ (R04743, EC 1.1.1.211, 1.1.1.35). Catalysed by 3-hydroxyacyl-CoA dehydrogenase: 128691096; enoyl-CoA hydratase / long-chain 3-hydroxyacyl-CoA dehydrogenase: Mtpalpha.
Step 16: 3-Oxodecanoyl-CoA <=> Octanoyl-CoA + Acetyl-CoA. Octanoyl-CoA + Acetyl-CoA <=> CoA + 3-Oxodecanoyl-CoA (R03778, EC 2.3.1.16). Catalysed by acetyl-CoA acyltransferase 2: yip2; acetyl-CoA acyltransferase: Mtpbeta.
Step 17: Octanoyl-CoA => trans-Oct-2-enoyl-CoA. Octanoyl-CoA + FAD <=> trans-Oct-2-enoyl-CoA + FADH2 (R03777, EC 1.3.3.6, 1.3.8.7, 1.3.8.8). Catalysed by acyl-CoA oxidase: ACOX1, 128699344; acyl-CoA dehydrogenase: Mcad; long-chain-acyl-CoA dehydrogenase: 128704447.
Step 18: trans-Oct-2-enoyl-CoA <=> (S)-3-Hydroxyoctanoyl-CoA. (S)-3-Hydroxyoctanoyl-CoA <=> trans-Oct-2-enoyl-CoA + H2O (R04746, EC 4.2.1.17). Catalysed by enoyl-CoA hydratase: Echs1, 128688849; enoyl-CoA hydratase / long-chain 3-hydroxyacyl-CoA dehydrogenase: Mtpalpha.
Step 19: (S)-3-Hydroxyoctanoyl-CoA <=> 3-Oxooctanoyl-CoA. (S)-3-Hydroxyoctanoyl-CoA + NAD+ <=> 3-Oxooctanoyl-CoA + NADH + H+ (R04745, EC 1.1.1.211, 1.1.1.35). Catalysed by 3-hydroxyacyl-CoA dehydrogenase: 128691096; enoyl-CoA hydratase / long-chain 3-hydroxyacyl-CoA dehydrogenase: Mtpalpha.
Step 20: 3-Oxooctanoyl-CoA <=> Hexanoyl-CoA + Acetyl-CoA. Hexanoyl-CoA + Acetyl-CoA <=> CoA + 3-Oxooctanoyl-CoA (R04747, EC 2.3.1.16). Catalysed by acetyl-CoA acyltransferase 2: yip2; acetyl-CoA acyltransferase: Mtpbeta.
Step 21: Hexanoyl-CoA => trans-Hex-2-enoyl-CoA. Hexanoyl-CoA + FAD <=> trans-Hex-2-enoyl-CoA + FADH2 (R04751, EC 1.3.3.6, 1.3.8.1, 1.3.8.5, 1.3.8.7, 1.3.8.8). Catalysed by acyl-CoA oxidase: ACOX1, 128699344; butyryl-CoA dehydrogenase: 128695850; acyl-CoA dehydrogenase: Mcad; long-chain-acyl-CoA dehydrogenase: 128704447; short-chain 2-methylacyl-CoA dehydrogenase: 128685388.
Step 22: trans-Hex-2-enoyl-CoA <=> (S)-Hydroxyhexanoyl-CoA. (S)-Hydroxyhexanoyl-CoA <=> trans-Hex-2-enoyl-CoA + H2O (R04749, EC 4.2.1.17). Catalysed by enoyl-CoA hydratase: Echs1, 128688849; enoyl-CoA hydratase / long-chain 3-hydroxyacyl-CoA dehydrogenase: Mtpalpha.
Step 23: (S)-Hydroxyhexanoyl-CoA <=> 3-Oxohexanoyl-CoA. (S)-Hydroxyhexanoyl-CoA + NAD+ <=> 3-Oxohexanoyl-CoA + NADH + H+ (R04748, EC 1.1.1.211, 1.1.1.35). Catalysed by 3-hydroxyacyl-CoA dehydrogenase: 128691096; enoyl-CoA hydratase / long-chain 3-hydroxyacyl-CoA dehydrogenase: Mtpalpha.
Step 24: 3-Oxohexanoyl-CoA <=> Butanoyl-CoA + Acetyl-CoA. Acetyl-CoA + Butanoyl-CoA <=> CoA + 3-Oxohexanoyl-CoA (R01177, EC 2.3.1.16, 2.3.1.9). Catalysed by acetyl-CoA C-acetyltransferase: Acat2 (128688899), Acat1 (128698098); acetyl-CoA acyltransferase 2: yip2; acetyl-CoA acyltransferase: Mtpbeta.
Step 25: Butanoyl-CoA => Crotonoyl-CoA. Butanoyl-CoA + FAD <=> FADH2 + Crotonoyl-CoA (R01175, EC 1.3.3.6, 1.3.8.1, 1.3.8.7). Catalysed by acyl-CoA oxidase: ACOX1, 128699344; butyryl-CoA dehydrogenase: 128695850; acyl-CoA dehydrogenase: Mcad; short-chain 2-methylacyl-CoA dehydrogenase: 128685388.
Step 26: Crotonoyl-CoA <=> (S)-3-Hydroxybutanoyl-CoA. (S)-3-Hydroxybutanoyl-CoA <=> Crotonoyl-CoA + H2O (R03026, EC 4.2.1.17). Catalysed by enoyl-CoA hydratase: Echs1, 128688849; enoyl-CoA hydratase / long-chain 3-hydroxyacyl-CoA dehydrogenase: Mtpalpha.
Step 27: (S)-3-Hydroxybutanoyl-CoA <=> Acetoacetyl-CoA. (S)-3-Hydroxybutanoyl-CoA + NAD+ <=> Acetoacetyl-CoA + NADH + H+ (R01975, EC 1.1.1.35). Catalysed by 3-hydroxyacyl-CoA dehydrogenase: 128691096.
Step 28: Acetoacetyl-CoA <=> Acetyl-CoA. 2 Acetyl-CoA <=> CoA + Acetoacetyl-CoA (R00238, EC 2.3.1.16, 2.3.1.9). Catalysed by acetyl-CoA C-acetyltransferase: Acat2, Acat1; acetyl-CoA acyltransferase 2: yip2; acetyl-CoA acyltransferase: Mtpbeta.

## Further reactions
  Hexadecanoic acid <=> Palmitoyl-CoA. ATP + Hexadecanoic acid + CoA <=> AMP + Palmitoyl-CoA + Diphosphate (R01280, EC 6.2.1.3). Catalysed by long-chain-fatty-acid---CoA ligase: 128688910, Acsl (128701504), 128703752; long-chain-fatty-acid---CoA ligase: 128694404.
  L-Palmitoylcarnitine => Palmitoyl-CoA. Palmitoyl-CoA + L-Carnitine <=> CoA + L-Palmitoylcarnitine (R01923, EC 2.3.1.21). Catalysed by carnitine O-palmitoyltransferase 1, liver isoform: whd (128693325), 128702879; carnitine O-palmitoyltransferase 2: 128690021.
  Glutaryl-CoA => Crotonoyl-CoA. Glutaryl-CoA + FAD <=> FADH2 + Crotonoyl-CoA + CO2 (R02487, EC 1.3.8.6). Catalysed by glutaryl-CoA dehydrogenase: 128694358.
  cis,cis-3,6-Dodecadienoyl-CoA <=> trans,cis-Lauro-2,6-dienoyl-CoA (R04756, EC 5.3.3.8). Catalysed by Delta3-Delta2-enoyl-CoA isomerase: 128684094.
  Primary alcohol <=> Aldehyde. Primary alcohol + NAD+ <=> Aldehyde + NADH + H+ (R00623, EC 1.1.1.1). Catalysed by S-(hydroxymethyl)glutathione dehydrogenase / alcohol dehydrogenase: Fdh (128686783).
  Aldehyde <=> Fatty acid. Aldehyde + NAD+ + H2O <=> Fatty acid + NADH + H+ (R00631, EC 1.2.1.3). Catalysed by aldehyde dehydrogenase (NAD+): 128694845, 128698763, 128705651; aldehyde dehydrogenase family 9 member A1: 128701165; aldehyde dehydrogenase family 7 member A1: Aldh7A1 (128689413).

## Modules complete in this genome
  beta-Oxidation, acyl-CoA synthesis (M00086)
  beta-Oxidation (M00087)
